A KEGG organism pathway
Organism: Methylococcus mesophilus (Prokaryotes > Bacteria > other Gammaproteobacteria > Methylococcus)
The steps and any description are KEGG's general ones. This genome's genes are matched to them by orthology.

[Reaction sequence 1]
(1) 5-Phospho-alpha-D-ribose 1-diphosphate <=> 1-(5-Phospho-D-ribosyl)-ATP. 1-(5-Phospho-D-ribosyl)-ATP + Diphosphate <=> ATP + 5-Phospho-alpha-D-ribose 1-diphosphate (R01071, EC 2.4.2.17). Catalysed by ATP phosphoribosyltransferase: hisG (OOT43_05435); ATP phosphoribosyltransferase regulatory subunit: OOT43_05510.
(2) 1-(5-Phospho-D-ribosyl)-ATP => Phosphoribosyl-AMP. 1-(5-Phospho-D-ribosyl)-ATP + H2O <=> Phosphoribosyl-AMP + Diphosphate (R04035, EC 3.6.1.31). Catalysed by phosphoribosyl-ATP pyrophosphohydrolase: OOT43_10615.
(3) Phosphoribosyl-AMP => 5-(5-Phospho-D-ribosylaminoformimino)-1-(5-phosphoribosyl)-imidazole-4-carboxamide. Phosphoribosyl-AMP + H2O <=> 5-(5-Phospho-D-ribosylaminoformimino)-1-(5-phosphoribosyl)-imidazole-4-carboxamide (R04037, EC 3.5.4.19). Catalysed by phosphoribosyl-AMP cyclohydrolase: hisI (OOT43_10620).
(4) 5-(5-Phospho-D-ribosylaminoformimino)-1-(5-phosphoribosyl)-imidazole-4-carboxamide <=> N-(5'-Phospho-D-1'-ribulosylformimino)-5-amino-1-(5''-phospho-D-ribosyl)-4-imidazolecarboxamide (R04640, EC 5.3.1.16). Catalysed by phosphoribosylformimino-5-aminoimidazole carboxamide ribotide isomerase: hisA (OOT43_10630), OOT43_13995.
(5) N-(5'-Phospho-D-1'-ribulosylformimino)-5-amino-1-(5''-phospho-D-ribosyl)-4-imidazolecarboxamide => D-erythro-1-(Imidazol-4-yl)glycerol 3-phosphate. N-(5'-Phospho-D-1'-ribulosylformimino)-5-amino-1-(5''-phospho-D-ribosyl)-4-imidazolecarboxamide + L-Glutamine <=> D-erythro-1-(Imidazol-4-yl)glycerol 3-phosphate + 1-(5'-Phosphoribosyl)-5-amino-4-imidazolecarboxamide + L-Glutamate (R04558, EC 4.3.2.10). Catalysed by imidazole glycerol-phosphate synthase subunit HisF: hisF (OOT43_10625); imidazole glycerol-phosphate synthase subunit HisH: hisH (OOT43_10635).
(6) D-erythro-1-(Imidazol-4-yl)glycerol 3-phosphate => 3-(Imidazol-4-yl)-2-oxopropyl phosphate. D-erythro-1-(Imidazol-4-yl)glycerol 3-phosphate <=> 3-(Imidazol-4-yl)-2-oxopropyl phosphate + H2O (R03457, EC 4.2.1.19). Catalysed by imidazoleglycerol-phosphate dehydratase: hisB (OOT43_10640).
(7) 3-(Imidazol-4-yl)-2-oxopropyl phosphate <=> L-Histidinol phosphate. L-Histidinol phosphate + 2-Oxoglutarate <=> 3-(Imidazol-4-yl)-2-oxopropyl phosphate + L-Glutamate (R03243, EC 2.6.1.9). Catalysed by histidinol-phosphate aminotransferase: hisC (OOT43_01935), hisC (OOT43_18470).
(8) L-Histidinol phosphate => L-Histidinol. L-Histidinol phosphate + H2O <=> L-Histidinol + Orthophosphate (R03013, EC 3.1.3.15). Catalysed by histidinol-phosphatase: OOT43_20190.
(9) L-Histidinol => L-Histidinal. L-Histidinol + NAD+ <=> L-Histidinal + NADH + H+ (R03012, EC 1.1.1.23). Catalysed by histidinol dehydrogenase: hisD (OOT43_05430).
(10) L-Histidinal => L-Histidine. L-Histidinal + H2O + NAD+ <=> L-Histidine + NADH + H+ (R01163, EC 1.1.1.23). Catalysed by histidinol dehydrogenase: hisD.

[Further reactions]
* L-Glutamate + L-Cysteine => gamma-L-Glutamyl-L-cysteine. ATP + L-Glutamate + L-Cysteine <=> ADP + Orthophosphate + gamma-L-Glutamyl-L-cysteine (R00894, EC 6.3.2.2). Catalysed by glutamate---cysteine ligase: gshA (OOT43_08020).
* L-Histidine => Histamine. L-Histidine <=> Histamine + CO2 (R01167, EC 4.1.1.22). Catalysed by histidine decarboxylase: OOT43_17115.

This pathway is Histidine metabolism - Methylococcus mesophilus.
KEGG pathway mmeo00340
Class: Metabolism > Amino acid metabolism

[Modules complete in this genome]
* Histidine biosynthesis, PRPP => histidine (M00026)
